Bacteriochlorophyll biosynthesis in Polymorphobacter multimanifer

Class: Porphyrin-containing compound metabolism. Proteins placed by automatic annotation (unreviewed entries).

Member: magnesium chelatase (EC 6.6.1.1). Genes: FHS79_001387 (A0A841L8D7)
  protoporphyrin IX + Mg(2+) + ATP + H2O = Mg-protoporphyrin IX + ADP + phosphate + 3 H(+) [RHEA:13961]
Member: chlorophyllide a reductase (EC 1.3.7.15). Genes: FHS79_001324 (A0A841L409)
  3-deacetyl-3-(1-hydroxyethyl)bacteriochlorophyllide a + 2 oxidized [2Fe-2S]-[ferredoxin] + ADP + phosphate = 3-devinyl-3-(1-hydroxyethyl)chlorophyllide a + 2 reduced [2Fe-2S]-[ferredoxin] + ATP + H2O + H(+) [RHEA:48948]
  3-deacetyl-3-vinylbacteriochlorophyllide a + 2 oxidized [2Fe-2S]-[ferredoxin] + ADP + phosphate = chlorophyllide a + 2 reduced [2Fe-2S]-[ferredoxin] + ATP + H2O + H(+) [RHEA:37051]
  bacteriochlorophyllide a + 2 oxidized [2Fe-2S]-[ferredoxin] + ADP + phosphate = 3-acetyl-3-devinylchlorophyllide a + 2 reduced [2Fe-2S]-[ferredoxin] + ATP + H2O + H(+) [RHEA:48944]
Other members. Genes: FHS79_001325 (A0A841L6I6)
